RNA polymerase - Polynucleobacter yangtzensis
KEGG pathway pyt03020
Organism: Polynucleobacter yangtzensis (Prokaryotes > Bacteria > Betaproteobacteria > Polynucleobacter)
Genes are placed on KEGG's reference pathway by orthology. The organism may not use every step.
Class: Genetic Information Processing > Transcription

Genes
rpoB (PKF023_00430): DNA-directed RNA polymerase subunit beta [K03043; EC 2.7.7.6]
rpoC (PKF023_00440): DNA-directed RNA polymerase subunit beta' [K03046; EC 2.7.7.6]
rpoA (PKF023_00750): DNA-directed RNA polymerase subunit alpha [K03040; EC 2.7.7.6]
rpoZ (PKF023_10770): DNA-directed RNA polymerase subunit omega [K03060; EC 2.7.7.6]
